Pathway: Chemical carcinogenesis - DNA adducts - Arvicanthis niloticus (African grass rat)
KEGG pathway anu05204
Organism: Arvicanthis niloticus (African grass rat) (Eukaryotes > Animals > Mammals > Rodents)
Projected from a reference pathway through KEGG orthologs, so not all of it need apply to this organism.
Class: Human Diseases > Cancer: overview

It has been estimated that exposure to environmental chemical carcinogens may contribute significantly to the causation of a sizable fraction, perhaps a majority, of human cancers. Human carcinogens act through a variety of genotoxic and non-genotoxic mechanisms. Genotoxic carcinogens can attack biological macromolecules such as DNA and RNA either directly or indirectly through metabolism, resulting in the formation of adducts with these macromolecules. If DNA adducts escape cellular repair mechanisms and persist, they may lead to miscoding, resulting in permanent mutations. Mutations cause an undefined number of cell changes, translated into aberrant protein expression and in changes in cell cycle control.

Genes:
117717490: carbonyl reductase [NADPH] 1 [K00079; EC 1.1.1.184, 1.1.1.189, 1.1.1.197]
117717920: carbonyl reductase [NADPH] 1-like isoform X1 [K00079; EC 1.1.1.184, 1.1.1.189, 1.1.1.197]
117717929: carbonyl reductase [NADPH] 1-like [K00079; EC 1.1.1.184, 1.1.1.189, 1.1.1.197]
117718132: carbonyl reductase [NADPH] 1-like isoform X1 [K00079; EC 1.1.1.184, 1.1.1.189, 1.1.1.197]
117721345: arylamine N-acetyltransferase 3-like [K00622; EC 2.3.1.5]
117721637: arylamine N-acetyltransferase 1-like [K00622; EC 2.3.1.5]
117721644: arylamine N-acetyltransferase 1-like [K00622; EC 2.3.1.5]
117721781: arylamine N-acetyltransferase 1 [K00622; EC 2.3.1.5]
117722081: arylamine N-acetyltransferase 2 [K00622; EC 2.3.1.5]
117712352: UDP-glucuronosyltransferase 2B1 [K00699; EC 2.4.1.17]
117712566: UDP-glucuronosyltransferase 2A3 [K00699; EC 2.4.1.17]
117712567: UDP-glucuronosyltransferase 2B17-like isoform X1 [K00699; EC 2.4.1.17]
117712673: UDP-glucuronosyltransferase 2B1-like [K00699; EC 2.4.1.17]
117712689: UDP-glucuronosyltransferase 2B17 [K00699; EC 2.4.1.17]
117712751: UDP-glucuronosyltransferase 2A2 isoform X2 [K00699; EC 2.4.1.17]
117712771: UDP-glucuronosyltransferase 2B17-like [K00699; EC 2.4.1.17]
117712815: UDP-glucuronosyltransferase 2B1-like isoform X1 [K00699; EC 2.4.1.17]
117712837: UDP-glucuronosyltransferase 2B4-like [K00699; EC 2.4.1.17]
117712845: UDP-glucuronosyltransferase 2B1-like [K00699; EC 2.4.1.17]
117712855: UDP-glucuronosyltransferase 2B1-like [K00699; EC 2.4.1.17]
117722348: glucuronosyltransferase [K00699; EC 2.4.1.17]
117722698: UDP-glucuronosyltransferase 1A6-like isoform X2 [K00699; EC 2.4.1.17]
117722699: UDP-glucuronosyltransferase 1A9-like [K00699; EC 2.4.1.17]
117722733: UDP-glucuronosyltransferase 1A9-like isoform X3 [K00699; EC 2.4.1.17]
117722735: UDP-glucuronosyltransferase 1A1 isoform X3 [K00699; EC 2.4.1.17]
117722736: glucuronosyltransferase [K00699; EC 2.4.1.17]
Gsto2 (117704700): glutathione S-transferase omega-2 [K00799; EC 2.5.1.18]
Gsto1 (117704706): glutathione S-transferase omega-1 [K00799; EC 2.5.1.18]
117706587: glutathione S-transferase Mu 1 [K00799; EC 2.5.1.18]
117706588: glutathione S-transferase Mu 2 [K00799; EC 2.5.1.18]
117706589: glutathione S-transferase Mu 7 isoform X2 [K00799; EC 2.5.1.18]
117706590: glutathione S-transferase Mu 2-like isoform X1 [K00799; EC 2.5.1.18]
117706591: glutathione S-transferase Mu 3 [K00799; EC 2.5.1.18]
117706592: glutathione S-transferase Mu 6 isoform X1 [K00799; EC 2.5.1.18]
Gstm4 (117706595): glutathione S-transferase Mu 4 [K00799; EC 2.5.1.18]
Mgst2 (117707482): microsomal glutathione S-transferase 2 [K00799; EC 2.5.1.18]
Gstm3 (117707765): glutathione S-transferase Mu 3 [K00799; EC 2.5.1.18]
117712654: glutathione S-transferase alpha-4 [K00799; EC 2.5.1.18]
117712712: glutathione S-transferase alpha-2-like [K00799; EC 2.5.1.18]
117712791: glutathione S-transferase alpha-2 [K00799; EC 2.5.1.18]
Mgst1 (117715441): microsomal glutathione S-transferase 1 [K00799; EC 2.5.1.18]
Mgst3 (117716150): microsomal glutathione S-transferase 3 [K00799; EC 2.5.1.18]
117722371: glutathione S-transferase A3 [K00799; EC 2.5.1.18]
117722373: glutathione S-transferase-like isoform X3 [K00799; EC 2.5.1.18]
117722423: glutathione S-transferase-like isoform X1 [K00799; EC 2.5.1.18]
117722532: glutathione S-transferase alpha-3 [K00799; EC 2.5.1.18]
117722661: glutathione S-transferase A6 isoform X1 [K00799; EC 2.5.1.18]
117724528: glutathione S-transferase theta-3 [K00799; EC 2.5.1.18]
117724531: glutathione S-transferase theta-1 isoform X2 [K00799; EC 2.5.1.18]
117724532: glutathione S-transferase theta-4 [K00799; EC 2.5.1.18]
Gstt2b (117724949): glutathione S-transferase theta-2B [K00799; EC 2.5.1.18]
117708243: sulfotransferase 1A1 [K01014; EC 2.8.2.1]
117708252: sulfotransferase 1A1-like [K01014; EC 2.8.2.1]
117722048: epoxide hydrolase 1 [K01253; EC 3.3.2.9]
Ephx1 (117722080): epoxide hydrolase 1 [K01253; EC 3.3.2.9]
Hpgds (117715576): hematopoietic prostaglandin D synthase [K04097; EC 5.3.99.2, 2.5.1.18]
117698968: cytochrome P450 family 1 subfamily A1 [K07408; EC 1.14.14.1]
117698970: cytochrome P450 family 1 subfamily A2 [K07409; EC 1.14.14.1]
Cyp1a2 (143439338): cytochrome P450 1A2 [K07409; EC 1.14.14.1]
Cyp1b1 (117716952): cytochrome P450 1B1 isoform X1 [K07410; EC 1.14.14.1]
117695924: LOW QUALITY PROTEIN: cytochrome P450 2C70-like [K07413; EC 1.14.14.1]
117704125: cytochrome P450 2C40-like isoform X1 [K07413; EC 1.14.14.1]
117704160: cytochrome P450 2C40-like isoform X4 [K07413; EC 1.14.14.1]
117707817: cytochrome P450 2C55 isoform X1 [K07413; EC 1.14.14.1]
117707833: cytochrome P450 2C6 [K07413; EC 1.14.14.1]
117710720: cytochrome P450 2C19-like isoform X1 [K07413; EC 1.14.14.1]
117710944: cytochrome P450 2C29 isoform X2 [K07413; EC 1.14.14.1]
117711779: cytochrome P450 2C11 isoform X1 [K07413; EC 1.14.14.1]
117712125: cytochrome P450 2C6-like isoform X1 [K07413; EC 1.14.14.1]
117714049: cytochrome P450 2C37 [K07413; EC 1.14.14.1]
117714760: cytochrome P450 2C44 [K07413; EC 1.14.14.1]
117715357: cytochrome P450 2C70 [K07413; EC 1.14.14.1]
Cyp2e1 (117715822): cytochrome P450 2E1 [K07415; EC 1.14.14.-]
117698023: bile-salt sulfotransferase [K11822; EC 2.8.2.14]
117700514: bile-salt sulfotransferase [K11822; EC 2.8.2.14]
117700537: bile-salt sulfotransferase [K11822; EC 2.8.2.14]
117700538: bile-salt sulfotransferase [K11822; EC 2.8.2.14]
117700547: bile-salt sulfotransferase [K11822; EC 2.8.2.14]
143440318: sulfotransferase 2A1-like isoform X1 [K11822; EC 2.8.2.14]
143440320: sulfotransferase 2A1 isoform X1 [K11822; EC 2.8.2.14]
143440323: sulfotransferase 2A2-like isoform X1 [K11822; EC 2.8.2.14]
143440324: sulfotransferase 2A2-like [K11822; EC 2.8.2.14]
Ptgs2 (117716475): prostaglandin G/H synthase 2 [K11987; EC 1.14.99.1]
117720334: glutathione S-transferase kappa 1-like isoform X2 [K13299; EC 2.5.1.18]
Gstk1 (117720353): glutathione S-transferase kappa 1 isoform X2 [K13299; EC 2.5.1.18]
Hsd11b1 (117716265): corticosteroid 11-beta-dehydrogenase isozyme 1 [K15680; EC 1.1.1.146]
117698262: glutathione S-transferase P 1 [K23790; EC 2.5.1.18]
117698288: glutathione S-transferase P 1 isoform X1 [K23790; EC 2.5.1.18]
117722448: glutathione S-transferase P 2-like isoform X1 [K23790; EC 2.5.1.18]
